Organism: Thermothielavioides terrestris NRRL 8126. Proteins placed by automatic annotation (unreviewed entries).

Sub-pathway: prephenate from chorismate
Step 1 of 1: chorismate mutase (EC 5.4.99.5). Genes: THITE_128566 (G2R2K2)
  chorismate = prephenate [RHEA:13897]

Pathway: prephenate biosynthesis (metabolic intermediate biosynthesis) in Thermothielavioides terrestris NRRL 8126.
